EMBL GEMs Lutibacter profundi LP1: Arginine and proline metabolism
Organism: Lutibacter profundi LP1
24 reactions and 21 genes.
The model file names no subsystems; reactions are grouped by the subsystem or pathway that their identifiers have in BiGG, VMH, KEGG or MetaCyc, so a group may be only a fragment of its pathway.

1. Acetylglutamate kinase (ACGK), EC 2.7.2.8
   N-Acetyl-L-glutamate + ATP → N-Acetyl-L-glutamyl 5-phosphate + ADP  (cytosol)
   Genes: WP_068210106.1

2. N-acetyl-g-glutamyl-phosphate reductase (AGPR), EC 1.2.1.38
   N-Acetyl-L-glutamate 5-semialdehyde + NADP+ + Phosphate ⇌ N-Acetyl-L-glutamyl 5-phosphate + H+ + NADPH  (cytosol)
   Genes: WP_068210086.1

3. Acetylornithine transaminase (ACOTA), EC 2.6.1.11
   N2-Acetyl-L-ornithine + 2-Oxoglutarate ⇌ N-Acetyl-L-glutamate 5-semialdehyde + L-Glutamate  (cytosol)
   Genes: WP_068205736.1 or WP_068210093.1

4. Glutamate 5-kinase (GLU5K), EC 2.7.2.11
   ATP + L-Glutamate → ADP + L-Glutamate 5-phosphate  (cytosol)
   Genes: WP_068210100.1

5. Glutamate-5-semialdehyde dehydrogenase (G5SD), EC 1.2.1.41
   L-Glutamate 5-phosphate + H+ + NADPH → L-Glutamate 5-semialdehyde + NADP+ + Phosphate  (cytosol)
   Genes: WP_068210096.1

6. L-glutamate 5-semialdehyde dehydratase (spontaneous) (G5SADs)
   L-Glutamate 5-semialdehyde → 1-Pyrroline-5-carboxylate + H+ + H2O  (cytosol)
   Genes: none (spontaneous)

7. 1-pyrroline-5-carboxylate dehydrogenase (P5CD), EC 1.5.1.12
   1-Pyrroline-5-carboxylate + 2 H2O + NAD+ → L-Glutamate + H+ + NADH  (cytosol)
   Genes: WP_068205642.1 or WP_068207247.1 or WP_068207862.1

8. Pyrroline-5-carboxylate reductase (P5CR), EC 1.5.1.2
   1-Pyrroline-5-carboxylate + 2 H+ + NADPH → NADP+ + L-Proline  (cytosol)
   Genes: WP_068210089.1

9. Proline dehydrogenase (PROD2), EC 1.5.99.8
   FAD + L-Proline → 1-Pyrroline-5-carboxylate + FADH2 + H+  (cytosol)
   Genes: WP_068205642.1

10. Pyrroline-5-carboxylate reductase(nadh) (P5CRx), EC 1.5.99.8
   1-Pyrroline-5-carboxylate + 2 H+ + NADH → NAD+ + L-Proline  (cytosol)
   Genes: WP_068210089.1

11. Adenosylmethionine decarboxylase (ADMDC), EC 4.1.1.50
   S-Adenosyl-L-methionine + H+ → S-Adenosylmethioninamine + CO2  (cytosol)

12. Spermidine synthase (SPMS), EC 2.5.1.16
   S-Adenosylmethioninamine + Putrescine → 5-Methylthioadenosine + H+ + Spermidine  (cytosol)
   Genes: WP_068209913.1

13. Methylthioadenosine nucleosidase (MTAN), EC 3.2.2.9
   5-Methylthioadenosine + H2O → 5-Methylthio-D-ribose + Adenine  (cytosol)
   Genes: WP_068206345.1

14. Aminopeptidase (pro-gly) (AMPTASEPG)
   H2O + L-Prolinylglycine → Glycine + L-Proline  (cytosol)
   Genes: WP_068211139.1

15. Carbamoyl-phosphate synthase (glutamine-hydrolysing) (CBPS), EC 6.3.5.5
   2 ATP + L-Glutamine + H2O + Bicarbonate → 2 ADP + Carbamoyl phosphate + L-Glutamate + 2 H+ + Phosphate  (cytosol)
   Genes: WP_068205538.1 or WP_068206822.1 or (WP_068205538.1 and WP_068206822.1)

16. Ornithine carbamoyltransferase (OCBT), EC 2.1.3.3
   Carbamoyl phosphate + Ornithine ⇌ L-Citrulline + H+ + Phosphate  (cytosol)
   Genes: WP_068210103.1

17. Argininosuccinate synthase (ARGSS), EC 6.3.4.5
   L-Aspartate + ATP + L-Citrulline → AMP + N(omega)-(L-Arginino)succinate + H+ + Diphosphate  (cytosol)
   Genes: WP_068210082.1 or WP_068211600.1

18. Argininosuccinate lyase (ARGSL), EC 4.3.2.1
   N(omega)-(L-Arginino)succinate ⇌ L-Arginine + Fumarate  (cytosol)
   Genes: WP_068211600.1

19. Ornithine Decarboxylase (ORNDC), EC 4.1.1.17
   H+ + Ornithine → CO2 + Putrescine  (cytosol)

20. Putrescine Transaminase (PTRCTA), EC 2.6.1.82
   2-Oxoglutarate + Putrescine → 4-Aminobutanal + L-Glutamate  (cytosol)
   Genes: WP_068205736.1

21. Aminobutyraldehyde dehydrogenase (ABUTD), EC 1.2.1.3
   4-Aminobutanal + H2O + NAD+ → 4-Aminobutanoate + 2 H+ + NADH  (cytosol)
   Genes: WP_068207977.1 or WP_068210258.1

22. 4-aminobutyrate transaminase (ABTA), EC 2.6.1.19
   4-Aminobutanoate + 2-Oxoglutarate → L-Glutamate + Succinic semialdehyde  (cytosol)
   Genes: WP_068210950.1

23. Succinate-semialdehyde dehydrogenase (NADP) (SSALy), EC 1.2.1.79
   H2O + NADP+ + Succinic semialdehyde → 2 H+ + NADPH + Succinate  (cytosol)
   Genes: WP_068207247.1

24. Ornithine transaminase (ORNTA), EC 2.6.1.13
   2-Oxoglutarate + Ornithine → L-Glutamate + L-Glutamate 5-semialdehyde  (cytosol)
   Genes: WP_068205736.1

Genes: WP_068210950.1, WP_068207977.1, WP_068210258.1, WP_068210106.1, WP_068205736.1, WP_068210093.1, WP_068210086.1, WP_068211139.1, WP_068211600.1, WP_068210082.1, WP_068205538.1, WP_068206822.1, WP_068210096.1, WP_068210100.1, WP_068206345.1, WP_068210103.1, WP_068205642.1, WP_068207247.1, WP_068207862.1, WP_068210089.1, WP_068209913.1